DTMP biosynthesis via salvage pathway in Wenzhouxiangella limi

Class: Pyrimidine metabolism. Proteins placed by automatic annotation (unreviewed entries).

Sub-pathway: dTMP from thymine
Step 1 of 2: thymidine phosphorylase (EC 2.4.2.4); pyrimidine-nucleoside phosphorylase (EC 2.4.2.2). Genes: deoA (G3I74_12800, A0A845VHD5)
  thymidine + phosphate = 2-deoxy-alpha-D-ribose 1-phosphate + thymine [RHEA:16037]
